# childhood astrocytic tumor

Organism: Mus musculus
Source: Rat Genome Database disease ontology annotations
Evidence codes: ISO sequence orthology

Genes annotated directly (1):
- Rtel1 (regulator of telomere elongation helicase 1): ameliorates, ISO PMID:26014354 | susceptibility, ISO PMID:26014354

Identifier: DOID:3079
Synonyms: juvenile astrocytoma; pediatric astrocytoma
Parent terms: is a malignant astrocytoma
